Protoheme biosynthesis in Roseinatronobacter ekhonensis

Class: Porphyrin-containing compound metabolism. Proteins placed by automatic annotation (unreviewed entries).

Sub-pathway: protoheme from protoporphyrin-IX
Step 1 of 1: protoporphyrin ferrochelatase (EC 4.98.1.1); coproporphyrin ferrochelatase (EC 4.99.1.9). Genes: hemH (ROE7235_02959, A0A3B0MCR6)
  heme b + 2 H(+) = protoporphyrin IX + Fe(2+) [RHEA:22584]
  Fe-coproporphyrin III + 2 H(+) = coproporphyrin III + Fe(2+) [RHEA:49572]
